RNA processing > pre-mRNA splicing > U2-type-intron-specific major spliceosome > U1 small nuclear ribonucleoprotein particle (snRNP) > accessory protein activities > pre-mRNA splicing factor (RBM25)
Oryza sativa Kitaake, MapMan bin assignment (PLAZA 5.0)

Identifier: 16.2.1.1.5.1
Parent bin: RNA processing > pre-mRNA splicing > U2-type-intron-specific major spliceosome > U1 small nuclear ribonucleoprotein particle (snRNP) > accessory protein activities

Genes assigned to this bin (1):
- OsKitaake08g152700
